Organism: Vibrio xiamenensis. Proteins placed by automatic annotation (unreviewed entries).

Sub-pathway: L-glutamate from L-proline
Step 2 of 2: L-glutamate gamma-semialdehyde dehydrogenase (EC 1.2.1.88); proline dehydrogenase (EC 1.5.5.2). Genes: SAMN04488136_103224 (A0A1G7XK23)
  L-glutamate 5-semialdehyde + NAD(+) + H2O = L-glutamate + NADH + 2 H(+) [RHEA:30235]
  L-proline + a quinone = (S)-1-pyrroline-5-carboxylate + a quinol + H(+) [RHEA:23784]

Pathway: L-proline degradation into L-glutamate (amino-acid degradation) in Vibrio xiamenensis.
